Zpz_sc01568.1.g00050.1.sm.mk targets (part 2 of 3)
Zoysia pacifica, PlantRegMap

Genes with the motif in their promoter, continued:
Zpz_sc00412.1.g00350.1.am.mk, Zpz_sc00589.1.g00080.1.am.mk, Zpz_sc00537.1.g00040.1.sm.mk, Zpz_sc02234.1.g00060.1.sm.mk, Zpz_sc00104.1.g00140.1.am.mk, Zpz_sc00040.1.g00470.1.sm.mk, Zpz_sc02891.1.g00110.1.sm.mkhc, Zpz_sc00121.1.g00260.1.sm.mk, Zpz_sc00234.1.g00230.1.am.mk, Zpz_sc02963.1.g00030.1.sm.mk, Zpz_sc00662.1.g00020.1.am.mk, Zpz_sc00155.1.g00470.1.am.mk, Zpz_sc00839.1.g00090.1.sm.mk, Zpz_sc01830.1.g00010.1.am.mk, Zpz_sc00794.1.g00050.1.am.mk, Zpz_sc00435.1.g00500.1.sm.mkhc, Zpz_sc01186.1.g00140.1.sm.mk, Zpz_sc01740.1.g00060.1.am.mk, Zpz_sc00243.1.g00100.1.am.mk, Zpz_sc02326.1.g00070.1.am.mkhc, Zpz_sc00607.1.g00050.1.sm.mk, Zpz_sc04454.1.g00030.1.sm.mk, Zpz_sc00057.1.g00320.1.am.mkhc, Zpz_sc01238.1.g00060.1.sm.mkhc, Zpz_sc01709.1.g00030.1.am.mk,
Zpz_sc01357.1.g00160.1.am.mk, Zpz_sc00124.1.g00310.1.am.mk, Zpz_sc04191.1.g00020.1.sm.mk, Zpz_sc01047.1.g00180.1.am.mk, Zpz_sc00708.1.g00100.1.sm.mkhc, Zpz_sc00190.1.g00110.1.sm.mkhc, Zpz_sc00281.1.g00550.1.am.mk, Zpz_sc00964.1.g00260.1.sm.mk, Zpz_sc02676.1.g00020.1.am.mk, Zpz_sc00034.1.g00610.1.am.mk, Zpz_sc00011.1.g00720.1.sm.mk, Zpz_sc00468.1.g00070.1.am.mk, Zpz_sc00014.1.g00040.1.es.mkhc, Zpz_sc00127.1.g00050.1.sm.mkhc, Zpz_sc04497.1.g00020.1.sm.mkhc, Zpz_sc00957.1.g00080.1.am.mkhc, Zpz_sc03668.1.g00020.1.am.mk, Zpz_sc00987.1.g00120.1.sm.mkhc, Zpz_sc01655.1.g00110.1.sm.mk, Zpz_sc04824.1.g00050.1.am.mk, Zpz_sc01138.1.g00100.1.sm.mk, Zpz_sc00022.1.g00820.1.sm.mkhc, Zpz_sc02693.1.g00100.1.sm.mk, Zpz_sc00096.1.g00610.1.sm.mkhc, Zpz_sc00284.1.g00080.1.am.mk,
Zpz_sc00391.1.g00360.1.sm.mkhc, Zpz_sc00085.1.g00060.1.sm.mk, Zpz_sc02868.1.g00010.1.am.mk, Zpz_sc04634.1.g00040.1.am.mk, Zpz_sc02317.1.g00030.1.sm.mk, Zpz_sc00539.1.g00070.1.sm.mkhc, Zpz_sc00095.1.g00630.1.sm.mk, Zpz_sc01153.1.g00080.1.sm.mk, Zpz_sc00197.1.g00200.1.sm.mk, Zpz_sc00869.1.g00160.1.am.mk, Zpz_sc06197.1.g00010.1.am.mk, Zpz_sc01471.1.g00020.1.am.mk, Zpz_sc01033.1.g00020.1.es.mkhc, Zpz_sc03530.1.g00040.1.sm.mk, Zpz_sc04879.1.g00030.1.am.mk, Zpz_sc00624.1.g00110.1.sm.mk, Zpz_sc01451.1.g00070.1.am.mkhc, Zpz_sc02657.1.g00090.1.am.mk, Zpz_sc00900.1.g00150.1.sm.mkhc, Zpz_sc00034.1.g00450.1.am.mkhc, Zpz_sc00223.1.g00060.1.am.mk, Zpz_sc02149.1.g00030.1.am.mk, Zpz_sc00096.1.g00390.1.am.mk, Zpz_sc00099.1.g00300.1.am.mk, Zpz_sc06152.1.g00010.1.sm.mk,
Zpz_sc02131.1.g00080.1.sm.mk, Zpz_sc00001.1.g02280.1.sm.mkhc, Zpz_sc00067.1.g00130.1.sm.mk, Zpz_sc00391.1.g00080.1.sm.mk, Zpz_sc00046.1.g00630.1.sm.mk, Zpz_sc01527.1.g00050.1.sm.mk, Zpz_sc00008.1.g01090.1.sm.mk, Zpz_sc05001.1.g00030.1.am.mk, Zpz_sc00435.1.g00370.1.sm.mkhc, Zpz_sc01075.1.g00050.1.sm.mkhc, Zpz_sc01357.1.g00190.1.sm.mkhc, Zpz_sc00518.1.g00220.1.sm.mkhc, Zpz_sc00588.1.g00240.1.am.mk, Zpz_sc06999.1.g00020.1.am.mk, Zpz_sc00392.1.g00160.1.am.mk, Zpz_sc00050.1.g01000.1.sm.mk, Zpz_sc02735.1.g00080.1.es.mkhc, Zpz_sc01074.1.g00120.1.am.mk, Zpz_sc05216.1.g00030.1.am.mkhc, Zpz_sc00174.1.g00060.1.am.mk, Zpz_sc00627.1.g00150.1.am.mk, Zpz_sc05325.1.g00010.1.sm.mkhc, Zpz_sc00350.1.g00060.1.am.mk, Zpz_sc01312.1.g00150.1.sm.mk, Zpz_sc05736.1.g00010.1.am.mk,
Zpz_sc01271.1.g00100.1.sm.mk, Zpz_sc03565.1.g00060.1.am.mk, Zpz_sc00086.1.g00170.1.sm.mk, Zpz_sc00703.1.g00140.1.sm.mkhc, Zpz_sc00096.1.g00380.1.am.mk, Zpz_sc00453.1.g00230.1.sm.mk, Zpz_sc00687.1.g00280.1.sm.mkhc, Zpz_sc05449.1.g00020.1.am.mk, Zpz_sc03607.1.g00020.1.am.mk, Zpz_sc00851.1.g00260.1.am.mk, Zpz_sc00670.1.g00150.1.am.mk, Zpz_sc00652.1.g00250.1.am.mk, Zpz_sc01784.1.g00040.1.am.mkhc, Zpz_sc00318.1.g00110.1.sm.mkhc, Zpz_sc04823.1.g00020.1.am.mk, Zpz_sc00022.1.g00580.1.am.mk, Zpz_sc00650.1.g00160.1.am.mk, Zpz_sc00106.1.g00140.1.sm.mkhc, Zpz_sc00700.1.g00070.1.am.mk, Zpz_sc01397.1.g00180.1.sm.mkhc, Zpz_sc06510.1.g00010.1.am.mkhc, Zpz_sc00644.1.g00360.1.am.mk, Zpz_sc00988.1.g00110.1.am.mk, Zpz_sc01002.1.g00030.1.am.mk, Zpz_sc03987.1.g00040.1.am.mk,
Zpz_sc01175.1.g00120.1.sm.mk, Zpz_sc00391.1.g00100.1.am.mkhc, Zpz_sc01024.1.g00060.1.sm.mkhc, Zpz_sc01145.1.g00030.1.sm.mkhc, Zpz_sc02097.1.g00060.1.sm.mk, Zpz_sc02146.1.g00050.1.am.mkhc, Zpz_sc00297.1.g00180.1.am.mk, Zpz_sc00700.1.g00120.1.am.mk, Zpz_sc00024.1.g00170.1.am.mk, Zpz_sc00962.1.g00210.1.am.mk, Zpz_sc00002.1.g00640.1.am.mk, Zpz_sc03827.1.g00030.1.sm.mkhc, Zpz_sc01722.1.g00050.1.am.mkhc, Zpz_sc00648.1.g00120.1.am.mk, Zpz_sc02111.1.g00090.1.sm.mkhc, Zpz_sc00269.1.g00110.1.sm.mkhc, Zpz_sc04189.1.g00050.1.sm.mkhc, Zpz_sc00667.1.g00160.1.am.mk, Zpz_sc00831.1.g00310.1.sm.mkhc, Zpz_sc00382.1.g00280.1.sm.mkhc, Zpz_sc02895.1.g00050.1.sm.mk, Zpz_sc03377.1.g00010.1.sm.mkhc, Zpz_sc00004.1.g01680.1.sm.mkhc, Zpz_sc02416.1.g00150.1.am.mk, Zpz_sc02378.1.g00060.1.sm.mkhc,
Zpz_sc01826.1.g00010.1.sm.mkhc, Zpz_sc00765.1.g00160.1.sm.mk, Zpz_sc00046.1.g00920.1.am.mk, Zpz_sc00881.1.g00030.1.sm.mk, Zpz_sc00621.1.g00190.1.sm.mkhc, Zpz_sc00113.1.g00440.1.am.mk, Zpz_sc00294.1.g00440.1.sm.mk, Zpz_sc00286.1.g00510.1.sm.mkhc, Zpz_sc00293.1.g00070.1.sm.mk, Zpz_sc00016.1.g01130.1.sm.mk, Zpz_sc00457.1.g00090.1.sm.mk, Zpz_sc03466.1.g00010.1.sm.mk, Zpz_sc05081.1.g00020.1.sm.mk, Zpz_sc00001.1.g02040.1.am.mk, Zpz_sc00899.1.g00040.1.sm.mk, Zpz_sc00029.1.g00920.1.sm.mk, Zpz_sc01627.1.g00190.1.am.mk, Zpz_sc00108.1.g00080.1.sm.mkhc, Zpz_sc00055.1.g00210.1.am.mk, Zpz_sc02373.1.g00050.1.sm.mkhc, Zpz_sc00016.1.g01190.1.am.mk, Zpz_sc01003.1.g00240.1.sm.mkhc, Zpz_sc00004.1.g01750.1.am.mk, Zpz_sc04824.1.g00030.1.am.mk, Zpz_sc00243.1.g00330.1.sm.mkhc,
Zpz_sc00826.1.g00090.1.am.mk, Zpz_sc01680.1.g00080.1.am.mk, Zpz_sc02922.1.g00050.1.am.mk, Zpz_sc02109.1.g00080.1.sm.mkhc, Zpz_sc04426.1.g00030.1.am.mkhc, Zpz_sc01051.1.g00150.1.sm.mk, Zpz_sc00105.1.g00350.1.sm.mk, Zpz_sc01506.1.g00030.1.am.mk, Zpz_sc01078.1.g00180.1.sm.mk, Zpz_sc01294.1.g00030.1.am.mk, Zpz_sc00003.1.g01290.1.am.mkhc, Zpz_sc01373.1.g00020.1.sm.mkhc, Zpz_sc00790.1.g00030.1.sm.mk, Zpz_sc00890.1.g00160.1.am.mk, Zpz_sc02932.1.g00120.1.sm.mkhc, Zpz_sc00086.1.g00540.1.sm.mkhc, Zpz_sc03205.1.g00040.1.am.mk, Zpz_sc01017.1.g00060.1.sm.mkhc, Zpz_sc02120.1.g00030.1.am.mk, Zpz_sc01005.1.g00040.1.am.mk, Zpz_sc01694.1.g00020.1.sm.mkhc, Zpz_sc00277.1.g00420.1.sm.mk, Zpz_sc04796.1.g00050.1.am.mk, Zpz_sc00213.1.g00050.1.am.mk, Zpz_sc01074.1.g00110.1.am.mk,
Zpz_sc00409.1.g00020.1.sm.mkhc, Zpz_sc00004.1.g00360.1.sm.mkhc, Zpz_sc02256.1.g00140.1.sm.mkhc, Zpz_sc00127.1.g00190.1.sm.mk, Zpz_sc00916.1.g00120.1.am.mkhc, Zpz_sc00200.1.g00550.1.am.mk, Zpz_sc03328.1.g00070.1.am.mk, Zpz_sc01810.1.g00040.1.am.mk, Zpz_sc01939.1.g00150.1.sm.mkhc, Zpz_sc02225.1.g00050.1.am.mk, Zpz_sc03873.1.g00060.1.sm.mk, Zpz_sc00020.1.g00420.1.am.mk, Zpz_sc01963.1.g00160.1.sm.mkhc, Zpz_sc00209.1.g00280.1.sm.mkhc, Zpz_sc02185.1.g00040.1.sm.mkhc, Zpz_sc00371.1.g00240.1.sm.mkhc, Zpz_sc00021.1.g00240.1.sm.mk, Zpz_sc00127.1.g00100.1.sm.mkhc, Zpz_sc01170.1.g00190.1.sm.mkhc, Zpz_sc01177.1.g00010.1.am.mk, Zpz_sc01426.1.g00070.1.sm.mkhc, Zpz_sc05349.1.g00020.1.am.mk, Zpz_sc00050.1.g00780.1.sm.mk, Zpz_sc05349.1.g00010.1.sm.mk, Zpz_sc01713.1.g00130.1.am.mk,
Zpz_sc07542.1.g00010.1.sm.mkhc, Zpz_sc02913.1.g00020.1.am.mk, Zpz_sc01070.1.g00200.1.am.mk, Zpz_sc02613.1.g00080.1.am.mk, Zpz_sc00001.1.g01430.1.am.mk, Zpz_sc00722.1.g00070.1.am.mk, Zpz_sc06151.1.g00020.1.sm.mk, Zpz_sc05076.1.g00030.1.am.mk, Zpz_sc00929.1.g00080.1.sm.mkhc, Zpz_sc04836.1.g00010.1.am.mk, Zpz_sc00446.1.g00120.1.am.mk, Zpz_sc00687.1.g00290.1.am.mkhc, Zpz_sc02257.1.g00090.1.sm.mk, Zpz_sc00696.1.g00020.1.sm.mkhc, Zpz_sc00812.1.g00080.1.am.mk, Zpz_sc00064.1.g00100.1.am.mkhc, Zpz_sc02405.1.g00050.1.sm.mkhc, Zpz_sc00339.1.g00280.1.sm.mkhc, Zpz_sc00462.1.g00190.1.am.mk, Zpz_sc00887.1.g00070.1.am.mk, Zpz_sc01374.1.g00100.1.am.mk, Zpz_sc02671.1.g00050.1.am.mk, Zpz_sc02388.1.g00070.1.sm.mkhc, Zpz_sc00538.1.g00110.1.sm.mk, Zpz_sc01064.1.g00090.1.sm.mk,
Zpz_sc00006.1.g00070.1.sm.mk, Zpz_sc00024.1.g00430.1.sm.mk, Zpz_sc04706.1.g00010.1.am.mk, Zpz_sc02165.1.g00080.1.am.mk, Zpz_sc00628.1.g00360.1.sm.mk, Zpz_sc00727.1.g00210.1.am.mkhc, Zpz_sc03090.1.g00040.1.sm.mk, Zpz_sc01718.1.g00040.1.sm.mkhc, Zpz_sc06882.1.g00010.1.sm.mk, Zpz_sc00761.1.g00210.1.am.mk, Zpz_sc02047.1.g00030.1.sm.mkhc, Zpz_sc00727.1.g00140.1.am.mk, Zpz_sc00461.1.g00370.1.sm.mk, Zpz_sc00788.1.g00130.1.sm.mkhc, Zpz_sc01389.1.g00060.1.sm.mk, Zpz_sc00119.1.g00560.1.am.mk, Zpz_sc00022.1.g00190.1.am.mk, Zpz_sc00079.1.g00110.1.am.mk, Zpz_sc11335.1.g00010.1.am.mk, Zpz_sc00039.1.g00070.1.sm.mkhc, Zpz_sc06046.1.g00030.1.am.mk, Zpz_sc00210.1.g00150.1.am.mk, Zpz_sc00356.1.g00250.1.am.mk, Zpz_sc07753.1.g00010.1.am.mk, Zpz_sc01244.1.g00030.1.am.mk,
Zpz_sc03118.1.g00110.1.sm.mkhc, Zpz_sc01132.1.g00140.1.am.mk, Zpz_sc01893.1.g00180.1.am.mk, Zpz_sc03363.1.g00060.1.am.mk, Zpz_sc01397.1.g00190.1.sm.mk, Zpz_sc00286.1.g00070.1.am.mk, Zpz_sc00553.1.g00240.1.am.mk, Zpz_sc03380.1.g00030.1.am.mk, Zpz_sc03767.1.g00030.1.sm.mk, Zpz_sc01493.1.g00060.1.sm.mk, Zpz_sc04959.1.g00020.1.am.mk, Zpz_sc01816.1.g00020.1.am.mk, Zpz_sc00235.1.g00390.1.am.mk, Zpz_sc01801.1.g00010.1.sm.mkhc, Zpz_sc00670.1.g00160.1.sm.mk, Zpz_sc05023.1.g00030.1.sm.mkhc, Zpz_sc01676.1.g00200.1.am.mkhc, Zpz_sc02198.1.g00070.1.am.mk, Zpz_sc03200.1.g00010.1.sm.mk, Zpz_sc01312.1.g00090.1.sm.mkhc, Zpz_sc00900.1.g00140.1.am.mk, Zpz_sc01078.1.g00280.1.sm.mk, Zpz_sc01532.1.g00020.1.sm.mk, Zpz_sc00109.1.g00230.1.sm.mkhc, Zpz_sc00050.1.g00970.1.sm.mkhc,
Zpz_sc00819.1.g00020.1.am.mk, Zpz_sc00066.1.g00140.1.am.mkhc, Zpz_sc00137.1.g00350.1.am.mk, Zpz_sc00120.1.g00220.1.sm.mkhc, Zpz_sc02639.1.g00020.1.am.mk, Zpz_sc02012.1.g00110.1.sm.mkhc, Zpz_sc01574.1.g00050.1.am.mk, Zpz_sc00001.1.g02060.1.am.mk, Zpz_sc01211.1.g00030.1.am.mk, Zpz_sc02950.1.g00040.1.am.mk, Zpz_sc00794.1.g00210.1.am.mk, Zpz_sc09474.1.g00010.1.am.mk, Zpz_sc01489.1.g00040.1.am.mk, Zpz_sc01368.1.g00080.1.am.mk, Zpz_sc00853.1.g00170.1.am.mk, Zpz_sc05602.1.g00020.1.am.mk, Zpz_sc00110.1.g00630.1.am.mk, Zpz_sc03919.1.g00030.1.am.mk, Zpz_sc04431.1.g00020.1.am.mk, Zpz_sc02242.1.g00040.1.am.mkhc, Zpz_sc02146.1.g00030.1.sm.mkhc, Zpz_sc02636.1.g00080.1.sm.mkhc, Zpz_sc03401.1.g00020.1.am.mk, Zpz_sc09677.1.g00010.1.am.mk, Zpz_sc00223.1.g00320.1.am.mk,
Zpz_sc03941.1.g00040.1.sm.mk, Zpz_sc00794.1.g00300.1.sm.mkhc, Zpz_sc00696.1.g00090.1.sm.mk, Zpz_sc00659.1.g00350.1.am.mk, Zpz_sc03508.1.g00030.1.sm.mkhc, Zpz_sc00931.1.g00270.1.am.mk, Zpz_sc03599.1.g00040.1.am.mk, Zpz_sc00778.1.g00040.1.sm.mk, Zpz_sc00088.1.g00530.1.sm.mkhc, Zpz_sc01010.1.g00120.1.am.mk, Zpz_sc01919.1.g00010.1.sm.mkhc, Zpz_sc01940.1.g00030.1.sm.mkhc, Zpz_sc02004.1.g00040.1.am.mk, Zpz_sc01041.1.g00110.1.am.mk, Zpz_sc00418.1.g00030.1.am.mk, Zpz_sc00470.1.g00290.1.sm.mkhc, Zpz_sc01870.1.g00040.1.sm.mkhc, Zpz_sc00119.1.g00430.1.sm.mkhc, Zpz_sc00579.1.g00140.1.sm.mkhc, Zpz_sc00432.1.g00090.1.sm.mkhc, Zpz_sc02950.1.g00020.1.am.mk, Zpz_sc02097.1.g00050.1.am.mk, Zpz_sc00005.1.g00330.1.sm.mk, Zpz_sc04606.1.g00030.1.am.mk, Zpz_sc06524.1.g00020.1.sm.mk,
Zpz_sc00031.1.g00170.1.sm.mkhc, Zpz_sc00792.1.g00050.1.am.mk, Zpz_sc01723.1.g00100.1.sm.mk, Zpz_sc01106.1.g00120.1.sm.mk, Zpz_sc03257.1.g00030.1.am.mk, Zpz_sc00783.1.g00220.1.sm.mk, Zpz_sc02358.1.g00030.1.sm.mk, Zpz_sc01010.1.g00130.1.am.mk, Zpz_sc01270.1.g00070.1.sm.mk, Zpz_sc01724.1.g00030.1.sm.mkhc, Zpz_sc00340.1.g00130.1.sm.mkhc, Zpz_sc00031.1.g00040.1.sm.mkhc, Zpz_sc01078.1.g00050.1.am.mk, Zpz_sc01281.1.g00030.1.am.mk, Zpz_sc04686.1.g00060.1.am.mk, Zpz_sc00046.1.g01030.1.sm.mkhc, Zpz_sc01923.1.g00040.1.am.mk, Zpz_sc00042.1.g00200.1.sm.mk, Zpz_sc00437.1.g00120.1.sm.mk, Zpz_sc01498.1.g00120.1.sm.mk, Zpz_sc04712.1.g00020.1.am.mk, Zpz_sc00405.1.g00070.1.am.mk, Zpz_sc00006.1.g00490.1.am.mk, Zpz_sc01086.1.g00050.1.sm.mkhc, Zpz_sc06030.1.g00010.1.am.mk,
Zpz_sc02247.1.g00090.1.am.mk, Zpz_sc02245.1.g00010.1.sm.mkhc, Zpz_sc01144.1.g00100.1.am.mk, Zpz_sc01808.1.g00140.1.am.mkhc, Zpz_sc00695.1.g00100.1.sm.mkhc, Zpz_sc00089.1.g00320.1.am.mk, Zpz_sc00639.1.g00110.1.am.mk, Zpz_sc00002.1.g01130.1.sm.mk, Zpz_sc02881.1.g00010.1.am.mk, Zpz_sc00957.1.g00290.1.am.mk, Zpz_sc01824.1.g00130.1.sm.mkhc, Zpz_sc00113.1.g00420.1.am.mk, Zpz_sc00810.1.g00120.1.am.mk, Zpz_sc00033.1.g00480.1.am.mk, Zpz_sc00774.1.g00300.1.am.mk, Zpz_sc02733.1.g00010.1.am.mk, Zpz_sc00671.1.g00220.1.am.mk, Zpz_sc01628.1.g00060.1.am.mk, Zpz_sc01733.1.g00160.1.am.mk, Zpz_sc00013.1.g00270.1.am.mkhc, Zpz_sc03585.1.g00020.1.sm.mkhc, Zpz_sc02851.1.g00070.1.am.mk, Zpz_sc00014.1.g00520.1.am.mk, Zpz_sc00212.1.g00210.1.am.mk, Zpz_sc00105.1.g00090.1.sm.mkhc,
Zpz_sc01256.1.g00200.1.sm.mk, Zpz_sc01201.1.g00190.1.sm.mk, Zpz_sc00603.1.g00060.1.sm.mk, Zpz_sc00121.1.g00140.1.am.mk, Zpz_sc00998.1.g00130.1.am.mk, Zpz_sc00124.1.g00760.1.sm.mkhc, Zpz_sc00055.1.g00400.1.am.mk, Zpz_sc02210.1.g00050.1.sm.mkhc, Zpz_sc00333.1.g00120.1.sm.mk, Zpz_sc00436.1.g00200.1.am.mk, Zpz_sc01145.1.g00050.1.am.mk, Zpz_sc03866.1.g00010.1.am.mk, Zpz_sc01139.1.g00110.1.sm.mk, Zpz_sc01210.1.g00070.1.sm.mk, Zpz_sc00998.1.g00090.1.sm.mkhc, Zpz_sc00867.1.g00180.1.am.mk, Zpz_sc00134.1.g00650.1.sm.mkhc, Zpz_sc00355.1.g00010.1.sm.mk, Zpz_sc00356.1.g00160.1.es.mkhc, Zpz_sc00361.1.g00080.1.sm.mkhc, Zpz_sc00849.1.g00050.1.sm.mkhc, Zpz_sc00025.1.g00470.1.am.mk, Zpz_sc00720.1.g00090.1.sm.mk, Zpz_sc01879.1.g00190.1.sm.mkhc, Zpz_sc01923.1.g00030.1.am.mk,
Zpz_sc00681.1.g00010.1.am.mk, Zpz_sc00291.1.g00190.1.am.mk, Zpz_sc03735.1.g00020.1.am.mk, Zpz_sc00104.1.g00580.1.am.mk, Zpz_sc00352.1.g00160.1.sm.mk, Zpz_sc03229.1.g00090.1.sm.mk, Zpz_sc00119.1.g00640.1.am.mk, Zpz_sc02340.1.g00020.1.am.mk, Zpz_sc00175.1.g00140.1.am.mk, Zpz_sc00050.1.g00960.1.am.mk, Zpz_sc01310.1.g00170.1.am.mkhc, Zpz_sc03844.1.g00010.1.am.mk, Zpz_sc01611.1.g00010.1.sm.mkhc, Zpz_sc02760.1.g00040.1.sm.mk, Zpz_sc02908.1.g00040.1.sm.mk, Zpz_sc00466.1.g00320.1.sm.mk, Zpz_sc01432.1.g00010.1.sm.mk, Zpz_sc03399.1.g00010.1.sm.mkhc, Zpz_sc01935.1.g00040.1.sm.mk, Zpz_sc00455.1.g00120.1.am.mk, Zpz_sc01237.1.g00080.1.am.mk, Zpz_sc00664.1.g00060.1.am.mk, Zpz_sc01237.1.g00140.1.am.mk, Zpz_sc04144.1.g00040.1.sm.mk, Zpz_sc04418.1.g00020.1.sm.mkhc,
Zpz_sc00219.1.g00290.1.sm.mk, Zpz_sc00259.1.g00250.1.sm.mkhc, Zpz_sc00031.1.g00400.1.sm.mkhc, Zpz_sc01130.1.g00140.1.sm.mk, Zpz_sc00843.1.g00140.1.sm.mkhc, Zpz_sc04442.1.g00010.1.am.mk, Zpz_sc03555.1.g00020.1.am.mk, Zpz_sc01885.1.g00130.1.am.mkhc, Zpz_sc00069.1.g00040.1.am.mkhc, Zpz_sc00193.1.g00060.1.am.mk, Zpz_sc00182.1.g00110.1.sm.mk, Zpz_sc00274.1.g00490.1.am.mk, Zpz_sc02392.1.g00060.1.am.mk, Zpz_sc02252.1.g00110.1.sm.mkhc, Zpz_sc00317.1.g00020.1.am.mk, Zpz_sc01671.1.g00140.1.sm.mkhc, Zpz_sc00687.1.g00190.1.am.mkhc, Zpz_sc09187.1.g00010.1.am.mk, Zpz_sc00283.1.g00160.1.sm.mk, Zpz_sc03411.1.g00030.1.am.mk, Zpz_sc02210.1.g00060.1.sm.mk, Zpz_sc00079.1.g00160.1.sm.mkhc, Zpz_sc03702.1.g00020.1.sm.mkhc, Zpz_sc01212.1.g00210.1.sm.mk, Zpz_sc05272.1.g00010.1.am.mk,
Zpz_sc01281.1.g00100.1.sm.mk, Zpz_sc04124.1.g00050.1.am.mk, Zpz_sc00225.1.g00030.1.am.mk, Zpz_sc00802.1.g00050.1.am.mk, Zpz_sc00040.1.g00360.1.sm.mk, Zpz_sc01801.1.g00020.1.sm.mk, Zpz_sc02864.1.g00080.1.am.mkhc, Zpz_sc01484.1.g00160.1.am.mk, Zpz_sc00355.1.g00310.1.am.mkhc, Zpz_sc03573.1.g00030.1.sm.mkhc, Zpz_sc01337.1.g00150.1.sm.mkhc, Zpz_sc02218.1.g00060.1.am.mk, Zpz_sc00002.1.g01700.1.am.mkhc, Zpz_sc01856.1.g00070.1.am.mk, Zpz_sc02163.1.g00030.1.am.mk, Zpz_sc00350.1.g00020.1.am.mk, Zpz_sc04921.1.g00030.1.am.mk, Zpz_sc01499.1.g00180.1.es.mkhc, Zpz_sc00141.1.g00430.1.am.mk, Zpz_sc01281.1.g00110.1.sm.mk, Zpz_sc07019.1.g00020.1.am.mk, Zpz_sc01156.1.g00150.1.am.mk, Zpz_sc00962.1.g00120.1.sm.mkhc, Zpz_sc00208.1.g00040.1.am.mk, Zpz_sc01846.1.g00160.1.am.mk,
Zpz_sc01013.1.g00110.1.sm.mk, Zpz_sc00104.1.g00100.1.sm.mkhc, Zpz_sc00794.1.g00200.1.am.mk, Zpz_sc00460.1.g00190.1.am.mk, Zpz_sc00202.1.g00140.1.am.mk, Zpz_sc01074.1.g00050.1.sm.mk, Zpz_sc01078.1.g00020.1.am.mk, Zpz_sc00003.1.g01200.1.sm.mkhc, Zpz_sc00033.1.g00520.1.sm.mkhc, Zpz_sc00087.1.g00070.1.am.mk, Zpz_sc01747.1.g00020.1.am.mk, Zpz_sc00367.1.g00040.1.sm.mk, Zpz_sc00181.1.g00240.1.sm.mk, Zpz_sc01659.1.g00070.1.am.mk, Zpz_sc00046.1.g00270.1.sm.mkhc, Zpz_sc02011.1.g00020.1.am.mk, Zpz_sc01083.1.g00070.1.am.mk, Zpz_sc00053.1.g00550.1.sm.mk, Zpz_sc05139.1.g00010.1.am.mk, Zpz_sc00127.1.g00370.1.am.mk, Zpz_sc03344.1.g00050.1.sm.mkhc, Zpz_sc00209.1.g00220.1.am.mkhc, Zpz_sc03130.1.g00090.1.am.mk, Zpz_sc01189.1.g00040.1.sm.mkhc, Zpz_sc00771.1.g00030.1.am.mk,
Zpz_sc00966.1.g00080.1.am.mk, Zpz_sc00946.1.g00140.1.sm.mkhc, Zpz_sc00152.1.g00130.1.sm.mk, Zpz_sc01673.1.g00060.1.am.mk, Zpz_sc03978.1.g00020.1.am.mk, Zpz_sc00513.1.g00060.1.sm.mk, Zpz_sc01207.1.g00130.1.sm.mkhc, Zpz_sc03060.1.g00070.1.sm.mkhc, Zpz_sc05838.1.g00020.1.sm.mk, Zpz_sc00153.1.g00140.1.sm.mk, Zpz_sc01731.1.g00020.1.am.mk, Zpz_sc00559.1.g00210.1.am.mk, Zpz_sc00013.1.g01390.1.am.mk, Zpz_sc00816.1.g00190.1.sm.mk, Zpz_sc03555.1.g00010.1.am.mk, Zpz_sc00120.1.g00370.1.am.mk, Zpz_sc00481.1.g00110.1.am.mk, Zpz_sc00003.1.g00130.1.sm.mk, Zpz_sc00389.1.g00470.1.am.mk, Zpz_sc00481.1.g00250.1.sm.mk, Zpz_sc01443.1.g00050.1.sm.mkhc, Zpz_sc00149.1.g00170.1.sm.mkhc, Zpz_sc00370.1.g00180.1.sm.mk, Zpz_sc00079.1.g00150.1.am.mk, Zpz_sc00254.1.g00360.1.sm.mk,
Zpz_sc02352.1.g00020.1.am.mkhc, Zpz_sc00034.1.g00470.1.am.mk, Zpz_sc02963.1.g00040.1.sm.mkhc, Zpz_sc00042.1.g00280.1.sm.mk, Zpz_sc00926.1.g00170.1.am.mk, Zpz_sc00277.1.g00130.1.am.mk, Zpz_sc00446.1.g00130.1.sm.mkhc, Zpz_sc00283.1.g00080.1.sm.mk, Zpz_sc03865.1.g00060.1.am.mk, Zpz_sc03629.1.g00020.1.sm.mk, Zpz_sc00314.1.g00030.1.am.mk, Zpz_sc00070.1.g00270.1.sm.mkhc, Zpz_sc01222.1.g00170.1.sm.mk, Zpz_sc00596.1.g00070.1.am.mk, Zpz_sc02364.1.g00010.1.sm.mkhc, Zpz_sc02118.1.g00130.1.sm.mkhc, Zpz_sc00075.1.g00220.1.sm.mkhc, Zpz_sc00509.1.g00160.1.sm.mkhc, Zpz_sc00459.1.g00040.1.sm.mkhc, Zpz_sc01602.1.g00030.1.sm.mkhc, Zpz_sc01184.1.g00010.1.sm.mk, Zpz_sc00516.1.g00100.1.sm.mkhc, Zpz_sc01430.1.g00100.1.sm.mkhc, Zpz_sc00498.1.g00060.1.am.mk, Zpz_sc02065.1.g00030.1.am.mkhc,
Zpz_sc03627.1.g00020.1.sm.mkhc, Zpz_sc01021.1.g00160.1.am.mk, Zpz_sc03273.1.g00040.1.am.mk, Zpz_sc02181.1.g00080.1.am.mk, Zpz_sc00926.1.g00190.1.sm.mkhc, Zpz_sc00031.1.g00830.1.am.mk, Zpz_sc04347.1.g00020.1.sm.mk, Zpz_sc03209.1.g00060.1.sm.mkhc, Zpz_sc02695.1.g00060.1.am.mk, Zpz_sc00032.1.g00800.1.am.mk, Zpz_sc00026.1.g00280.1.am.mk, Zpz_sc01852.1.g00050.1.am.mkhc, Zpz_sc03369.1.g00060.1.am.mk, Zpz_sc00143.1.g00190.1.sm.mk, Zpz_sc00556.1.g00150.1.sm.mkhc, Zpz_sc07264.1.g00010.1.am.mk, Zpz_sc00246.1.g00200.1.am.mk, Zpz_sc00440.1.g00150.1.sm.mk, Zpz_sc03694.1.g00040.1.sm.mkhc, Zpz_sc01792.1.g00020.1.am.mk, Zpz_sc00077.1.g00070.1.am.mk, Zpz_sc00883.1.g00100.1.sm.mkhc, Zpz_sc01224.1.g00110.1.sm.mk, Zpz_sc00400.1.g00050.1.sm.mk, Zpz_sc00448.1.g00320.1.am.mk,
Zpz_sc00990.1.g00110.1.sm.mk, Zpz_sc02659.1.g00010.1.sm.mkhc, Zpz_sc00733.1.g00210.1.am.mk, Zpz_sc02814.1.g00030.1.am.mk, Zpz_sc00904.1.g00070.1.sm.mkhc, Zpz_sc02463.1.g00050.1.sm.mkhc, Zpz_sc03151.1.g00010.1.am.mk, Zpz_sc00561.1.g00120.1.am.mk, Zpz_sc02995.1.g00030.1.am.mk, Zpz_sc00524.1.g00090.1.sm.mkhc, Zpz_sc03471.1.g00040.1.am.mk, Zpz_sc00111.1.g00540.1.sm.mkhc, Zpz_sc01776.1.g00020.1.am.mk, Zpz_sc00547.1.g00190.1.sm.mk, Zpz_sc00033.1.g00770.1.sm.mkhc, Zpz_sc00440.1.g00140.1.sm.mk, Zpz_sc00046.1.g00580.1.sm.mkhc, Zpz_sc03114.1.g00020.1.am.mk, Zpz_sc01381.1.g00130.1.am.mk, Zpz_sc00151.1.g00050.1.am.mk, Zpz_sc04598.1.g00020.1.sm.mk, Zpz_sc02007.1.g00050.1.sm.mkhc, Zpz_sc04225.1.g00010.1.am.mkhc, Zpz_sc02648.1.g00060.1.am.mk, Zpz_sc00652.1.g00020.1.sm.mk,
Zpz_sc00464.1.g00100.1.sm.mk, Zpz_sc00279.1.g00480.1.sm.mkhc, Zpz_sc01462.1.g00030.1.sm.mk, Zpz_sc00812.1.g00120.1.sm.mk, Zpz_sc04022.1.g00010.1.sm.mk, Zpz_sc00403.1.g00140.1.sm.mkhc, Zpz_sc00055.1.g00260.1.sm.mkhc, Zpz_sc01163.1.g00180.1.am.mkhc, Zpz_sc01914.1.g00140.1.am.mk, Zpz_sc00510.1.g00030.1.sm.mkhc, Zpz_sc02242.1.g00080.1.am.mk, Zpz_sc02741.1.g00040.1.sm.mkhc, Zpz_sc01203.1.g00080.1.am.mk, Zpz_sc01469.1.g00070.1.am.mk, Zpz_sc00181.1.g00100.1.am.mk, Zpz_sc00097.1.g00450.1.sm.mkhc, Zpz_sc02617.1.g00080.1.am.mk, Zpz_sc00915.1.g00040.1.am.mk, Zpz_sc03120.1.g00010.1.sm.mk, Zpz_sc00004.1.g00350.1.sm.mk, Zpz_sc00564.1.g00360.1.sm.mkhc, Zpz_sc03262.1.g00060.1.sm.mk, Zpz_sc00043.1.g00380.1.am.mk, Zpz_sc02307.1.g00040.1.sm.mk, Zpz_sc00220.1.g00260.1.sm.mk,
Zpz_sc03711.1.g00070.1.sm.mkhc, Zpz_sc01174.1.g00160.1.am.mk, Zpz_sc00181.1.g00090.1.am.mk, Zpz_sc00585.1.g00290.1.am.mk, Zpz_sc00724.1.g00160.1.am.mk, Zpz_sc00988.1.g00100.1.sm.mkhc, Zpz_sc03689.1.g00070.1.sm.mkhc, Zpz_sc02720.1.g00060.1.am.mk, Zpz_sc00578.1.g00250.1.sm.mk, Zpz_sc00379.1.g00280.1.am.mk, Zpz_sc00651.1.g00040.1.am.mk, Zpz_sc02446.1.g00100.1.sm.mk, Zpz_sc00385.1.g00100.1.am.mk, Zpz_sc00512.1.g00190.1.am.mk, Zpz_sc00896.1.g00210.1.am.mk, Zpz_sc00608.1.g00080.1.sm.mkhc, Zpz_sc00393.1.g00360.1.am.mk, Zpz_sc00488.1.g00050.1.sm.mk, Zpz_sc00624.1.g00020.1.sm.mkhc, Zpz_sc00346.1.g00120.1.sm.mk, Zpz_sc02137.1.g00050.1.am.mk, Zpz_sc00780.1.g00190.1.sm.mk, Zpz_sc02634.1.g00040.1.am.mk, Zpz_sc01662.1.g00100.1.sm.mk, Zpz_sc00312.1.g00250.1.sm.mkhc,
Zpz_sc00399.1.g00110.1.am.mk, Zpz_sc00832.1.g00040.1.am.mkhc, Zpz_sc00741.1.g00030.1.sm.mkhc, Zpz_sc00580.1.g00270.1.sm.mk, Zpz_sc02764.1.g00080.1.am.mk, Zpz_sc03366.1.g00050.1.sm.mk, Zpz_sc00044.1.g00100.1.am.mk, Zpz_sc01413.1.g00020.1.sm.mk, Zpz_sc01192.1.g00200.1.sm.mkhc, Zpz_sc00876.1.g00210.1.am.mk, Zpz_sc05076.1.g00040.1.am.mk, Zpz_sc00759.1.g00110.1.sm.mk, Zpz_sc01237.1.g00150.1.am.mk, Zpz_sc01277.1.g00210.1.am.mk, Zpz_sc03049.1.g00070.1.sm.mk, Zpz_sc01622.1.g00020.1.am.mk, Zpz_sc01022.1.g00080.1.sm.mkhc, Zpz_sc00137.1.g00420.1.am.mk, Zpz_sc01401.1.g00150.1.am.mk, Zpz_sc00441.1.g00120.1.sm.mk, Zpz_sc00027.1.g00530.1.sm.mkhc, Zpz_sc02220.1.g00070.1.sm.mk, Zpz_sc05824.1.g00010.1.sm.mk, Zpz_sc03480.1.g00060.1.sm.mkhc, Zpz_sc02003.1.g00160.1.sm.mk,
Zpz_sc03003.1.g00010.1.am.mk, Zpz_sc00180.1.g00470.1.sm.mk, Zpz_sc02722.1.g00060.1.sm.mk, Zpz_sc00858.1.g00020.1.sm.mkhc, Zpz_sc00814.1.g00180.1.am.mk, Zpz_sc02633.1.g00070.1.am.mk, Zpz_sc01686.1.g00050.1.sm.mkhc, Zpz_sc00311.1.g00190.1.sm.mkhc, Zpz_sc01299.1.g00150.1.am.mk, Zpz_sc00132.1.g00140.1.am.mk, Zpz_sc03272.1.g00010.1.am.mk, Zpz_sc02782.1.g00010.1.am.mk, Zpz_sc01579.1.g00020.1.sm.mkhc, Zpz_sc00856.1.g00280.1.sm.mkhc, Zpz_sc00003.1.g01450.1.am.mkhc, Zpz_sc03260.1.g00070.1.am.mk, Zpz_sc01632.1.g00110.1.sm.mk, Zpz_sc01146.1.g00120.1.am.mkhc, Zpz_sc00001.1.g02670.1.am.mk, Zpz_sc01710.1.g00140.1.sm.mkhc, Zpz_sc00999.1.g00280.1.am.mk, Zpz_sc03991.1.g00040.1.sm.mk, Zpz_sc01606.1.g00100.1.sm.mk, Zpz_sc07580.1.g00010.1.sm.mk, Zpz_sc01198.1.g00110.1.am.mk,
Zpz_sc01874.1.g00060.1.am.mk, Zpz_sc00117.1.g00540.1.sm.mk, Zpz_sc01099.1.g00060.1.am.mk, Zpz_sc02185.1.g00060.1.sm.mk, Zpz_sc01811.1.g00100.1.am.mk, Zpz_sc00746.1.g00170.1.am.mk, Zpz_sc00205.1.g00120.1.am.mkhc, Zpz_sc01800.1.g00020.1.am.mk, Zpz_sc00031.1.g00730.1.sm.mkhc, Zpz_sc00867.1.g00020.1.sm.mk, Zpz_sc00480.1.g00260.1.sm.mkhc, Zpz_sc00363.1.g00340.1.sm.mk, Zpz_sc00057.1.g00180.1.sm.mkhc, Zpz_sc02393.1.g00140.1.am.mk, Zpz_sc00576.1.g00130.1.am.mkhc, Zpz_sc01041.1.g00130.1.am.mk, Zpz_sc02165.1.g00060.1.sm.mk, Zpz_sc02448.1.g00100.1.sm.mk, Zpz_sc00706.1.g00010.1.am.mk, Zpz_sc00770.1.g00060.1.am.mk, Zpz_sc02207.1.g00040.1.sm.mkhc, Zpz_sc02995.1.g00020.1.am.mk, Zpz_sc00097.1.g00280.1.sm.mk, Zpz_sc00029.1.g00540.1.am.mk, Zpz_sc01789.1.g00090.1.sm.mkhc,
Zpz_sc01843.1.g00080.1.am.mk, Zpz_sc00565.1.g00130.1.am.mk, Zpz_sc00042.1.g00130.1.am.mk, Zpz_sc04246.1.g00030.1.sm.mkhc, Zpz_sc00380.1.g00140.1.am.mk, Zpz_sc00127.1.g00280.1.sm.mkhc, Zpz_sc00481.1.g00040.1.sm.mkhc, Zpz_sc00368.1.g00360.1.am.mk, Zpz_sc03062.1.g00090.1.sm.mk, Zpz_sc01060.1.g00040.1.sm.mkhc, Zpz_sc01426.1.g00050.1.am.mkhc, Zpz_sc00608.1.g00040.1.am.mk, Zpz_sc02962.1.g00010.1.am.mk, Zpz_sc00521.1.g00380.1.sm.mkhc, Zpz_sc05306.1.g00010.1.am.mk, Zpz_sc00365.1.g00240.1.sm.mk, Zpz_sc04027.1.g00010.1.sm.mk, Zpz_sc01090.1.g00080.1.sm.mkhc, Zpz_sc02007.1.g00040.1.sm.mkhc, Zpz_sc02279.1.g00060.1.am.mkhc, Zpz_sc00275.1.g00200.1.sm.mk, Zpz_sc00725.1.g00280.1.sm.mkhc, Zpz_sc00346.1.g00410.1.sm.mk, Zpz_sc00645.1.g00210.1.am.mk, Zpz_sc02059.1.g00080.1.am.mk,
Zpz_sc00676.1.g00050.1.am.mk, Zpz_sc00315.1.g00310.1.am.mk, Zpz_sc00810.1.g00110.1.sm.mk, Zpz_sc01056.1.g00090.1.am.mk, Zpz_sc00902.1.g00060.1.am.mk, Zpz_sc00195.1.g00030.1.am.mkhc, Zpz_sc00352.1.g00020.1.am.mk, Zpz_sc02013.1.g00110.1.sm.mkhc, Zpz_sc00192.1.g00500.1.am.mk, Zpz_sc00517.1.g00370.1.sm.mk, Zpz_sc00626.1.g00070.1.am.mk, Zpz_sc00368.1.g00310.1.am.mk, Zpz_sc01550.1.g00050.1.sm.mk, Zpz_sc02837.1.g00060.1.am.mk, Zpz_sc00302.1.g00070.1.sm.mkhc, Zpz_sc04750.1.g00020.1.am.mk, Zpz_sc02426.1.g00060.1.am.mk, Zpz_sc01113.1.g00110.1.sm.mk, Zpz_sc03983.1.g00020.1.sm.mk, Zpz_sc01466.1.g00060.1.am.mk, Zpz_sc01409.1.g00020.1.am.mkhc, Zpz_sc01981.1.g00010.1.am.mk, Zpz_sc01504.1.g00010.1.am.mk, Zpz_sc00406.1.g00330.1.am.mkhc, Zpz_sc06609.1.g00010.1.am.mk,
Zpz_sc02589.1.g00050.1.sm.mk, Zpz_sc00084.1.g00030.1.sm.mk, Zpz_sc00275.1.g00290.1.sm.mk, Zpz_sc00276.1.g00200.1.am.mk, Zpz_sc03553.1.g00010.1.am.mk, Zpz_sc01162.1.g00040.1.sm.mk, Zpz_sc01045.1.g00040.1.am.mk, Zpz_sc04200.1.g00030.1.sm.mkhc, Zpz_sc00501.1.g00320.1.am.mkhc, Zpz_sc02013.1.g00060.1.am.mk, Zpz_sc01559.1.g00030.1.sm.mkhc, Zpz_sc01180.1.g00070.1.am.mk, Zpz_sc02988.1.g00020.1.am.mk, Zpz_sc02347.1.g00040.1.am.mk, Zpz_sc00055.1.g00070.1.sm.mk, Zpz_sc06154.1.g00020.1.am.mk, Zpz_sc02722.1.g00030.1.am.mkhc, Zpz_sc00120.1.g00590.1.am.mk, Zpz_sc00237.1.g00250.1.sm.mk, Zpz_sc01109.1.g00080.1.sm.mkhc, Zpz_sc00239.1.g00250.1.sm.mkhc, Zpz_sc01987.1.g00020.1.sm.mkhc, Zpz_sc00423.1.g00240.1.sm.mk, Zpz_sc00505.1.g00090.1.sm.mkhc, Zpz_sc00024.1.g00070.1.am.mk,
Zpz_sc01230.1.g00240.1.am.mk, Zpz_sc01715.1.g00050.1.am.mk, Zpz_sc05899.1.g00030.1.am.mk, Zpz_sc02164.1.g00070.1.am.mk, Zpz_sc00630.1.g00020.1.am.mk, Zpz_sc00363.1.g00310.1.am.mk, Zpz_sc01455.1.g00140.1.sm.mk, Zpz_sc00950.1.g00120.1.am.mk, Zpz_sc00096.1.g00020.1.sm.mkhc, Zpz_sc00617.1.g00090.1.sm.mk, Zpz_sc00438.1.g00200.1.sm.mk, Zpz_sc01536.1.g00090.1.sm.mk, Zpz_sc00814.1.g00170.1.am.mk, Zpz_sc02690.1.g00060.1.sm.mk, Zpz_sc00564.1.g00170.1.es.mkhc, Zpz_sc00408.1.g00090.1.am.mk, Zpz_sc00083.1.g00220.1.am.mk, Zpz_sc00251.1.g00310.1.am.mk, Zpz_sc00001.1.g02010.1.sm.mkhc, Zpz_sc01576.1.g00060.1.am.mk, Zpz_sc00805.1.g00080.1.sm.mk, Zpz_sc00062.1.g00520.1.sm.mkhc, Zpz_sc03601.1.g00070.1.sm.mkhc, Zpz_sc00273.1.g00050.1.sm.mk, Zpz_sc00771.1.g00120.1.sm.mk,
Zpz_sc00585.1.g00250.1.sm.mkhc, Zpz_sc01248.1.g00110.1.am.mk, Zpz_sc02991.1.g00020.1.sm.mkhc, Zpz_sc03192.1.g00010.1.am.mk, Zpz_sc01838.1.g00040.1.am.mk, Zpz_sc00109.1.g00660.1.am.mkhc, Zpz_sc01260.1.g00060.1.sm.mkhc, Zpz_sc01140.1.g00180.1.sm.mk, Zpz_sc05838.1.g00010.1.am.mk, Zpz_sc00931.1.g00060.1.sm.mkhc, Zpz_sc01731.1.g00010.1.am.mk, Zpz_sc00861.1.g00140.1.am.mk, Zpz_sc01283.1.g00100.1.am.mk, Zpz_sc00491.1.g00190.1.am.mk, Zpz_sc02359.1.g00100.1.sm.mkhc, Zpz_sc00007.1.g00510.1.am.mkhc, Zpz_sc05214.1.g00040.1.am.mk, Zpz_sc00015.1.g00220.1.sm.mk, Zpz_sc00710.1.g00070.1.am.mk, Zpz_sc00822.1.g00090.1.am.mk, Zpz_sc04474.1.g00010.1.am.mk, Zpz_sc00584.1.g00280.1.am.mk, Zpz_sc01140.1.g00010.1.am.mk, Zpz_sc00001.1.g03180.1.am.mk, Zpz_sc00036.1.g01110.1.sm.mk
